Organism: Rhizobium pisi. Proteins placed by automatic annotation (unreviewed entries).

Sub-pathway: protein N(6)-(lipoyl)lysine from octanoyl-[acyl-carrier-protein]
Step 1 of 2: lipoyl(octanoyl) transferase (EC 2.3.1.181). Genes: lipB (FHS26_002716, A0A427MZL4)
  octanoyl-[ACP] + L-lysyl-[protein] = N(6)-octanoyl-L-lysyl-[protein] + holo-[ACP] + H(+) [RHEA:17665]
Step 2 of 2: lipoyl synthase (EC 2.8.1.8). Genes: lipA (FHS26_001707, A0A3R9AYI9)
  [[Fe-S] cluster scaffold protein carrying a second [4Fe-4S](2+) cluster] + N(6)-octanoyl-L-lysyl-[protein] + 2 oxidized [2Fe-2S]-[ferredoxin] + 2 S-adenosyl-L-methionine + 4 H(+) = [[Fe-S] cluster scaffold protein] + N(6)-[(R)-dihydrolipoyl]-L-lysyl-[protein] + 4 Fe(3+) + 2 hydrogen sulfide + 2 5'-deoxyadenosine + 2 L-methionine + 2 reduced [2Fe-2S]-[ferredoxin] [RHEA:16585]

Pathway: protein lipoylation via endogenous pathway (protein modification) in Rhizobium pisi.
